EMBL GEMs Zobellia galactanivorans DsiJT: Murein Recycling
Organism: Zobellia galactanivorans DsiJT
29 reactions and 16 genes.
The model file names no subsystems; reactions are grouped by the subsystem or pathway that their identifiers have in BiGG, VMH, KEGG or MetaCyc, so a group may be only a fragment of its pathway.

- D-Alanyl-D-alanine + H2O → 2 D-Alanine in the cytosol. D-alanine-D-alanine dipeptidase (EC 3.4.13.22), encoded by WP_013994514.1.
- D-Alanyl-D-alanine + H2O → 2 D-Alanine in the periplasm. D alanine D alanine dipeptidase (EC 3.4.13.22), no gene assigned.
- L-alanine-D-glutamate ⇌ L-alanine-L-glutamate in the cytosol. L-alanyl-gamma-glutamate epimerase (EC 5.1.1.20), encoded by WP_013991530.1.
- L-alanine-L-glutamate + H2O → L-Alanine + L-Glutamate in the cytosol. L-alanyl-gamma-L-glutamate peptidase (EC 3.4.13.18), encoded by WP_013995033.1.
- H2O + Two disacharide linked murein units, pentapeptide crosslinked tetrapeptide (A2pm->D-ala) (middle of chain) → Two linked disacharide pentapeptide and tetrapeptide murein units (uncrosslinked, middle of chain) in the periplasm. Murein D,D-endopeptidase (murein5px4p) (periplasm), encoded by WP_046287669.1.
- H2O + Three disacharide linked murein units (tetrapeptide crosslinked tetrapeptide (A2pm->D-ala) & tetrapeptide corsslinked tetrapeptide (A2pm->D-ala)) (middle of chain) → Three disacharide linked murein units (tetrapeptide crosslinked tetrapeptide (A2pm->D-ala), one uncrosslinked tetrapaptide) (middle of chain) in the periplasm. Murein D,D-endopeptidase (murein4px4px4p) (periplasm), encoded by WP_046287669.1.
- Three disacharide linked murein units (tetrapeptide crosslinked tetrapeptide (A2pm->D-ala), one uncrosslinked tetrapaptide) (middle of chain) → N-Acetyl-D-glucosamine(anhydrous)N-Acetylmuramyl-tetrapeptide + Two disacharide linked murein units, tetrapeptide corsslinked tetrapeptide (A2pm->D-ala) (middle of chain) in the periplasm. Murein lytic transglycosylase (murein4px4p4p) (periplasm), encoded by WP_013993086.1.
- N-Acetyl-D-glucosamine(anhydrous)N-Acetylmuramyl-tetrapeptide + H2O → L-alanine-D-glutamate-meso-2,6-diaminoheptanedioate-D-alanine + N-Acetyl-D-glucosamine(anhydrous)N-Acetylmuramic acid in the periplasm. N-Acetyl-D-glucosamine(anhydrous)N-Acetylmuramyl-tetrapeptide amidase (periplasm), encoded by WP_013995068.1.
- ATP [cytosol] + H2O [cytosol] + L-alanine-D-glutamate-meso-2,6-diaminoheptanedioate-D-alanine [periplasm] → L-alanine-D-glutamate-meso-2,6-diaminoheptanedioate-D-alanine [cytosol] + ADP [cytosol] + H+ [cytosol] + Phosphate [cytosol]. Tetrapeptide (LalaDgluMdapDala) transport via ABC system (periplasm), no gene assigned.
- L-alanine-D-glutamate-meso-2,6-diaminoheptanedioate-D-alanine + H2O → L-alanine-D-glutamate-meso-2,6-diaminoheptanedioate + D-Alanine in the cytosol. Tetrapeptide L,D-carboxypeptidase, encoded by WP_013994296.1.
- L-alanine-D-glutamate-meso-2,6-diaminoheptanedioate + ATP + UDP-N-acetylmuramate → ADP + H+ + Phosphate + UDP-N-acetylmuramoyl-L-alanyl-D-gamma-glutamyl-meso-2,6-diaminopimelate in the cytosol. UDP-N-acetylmuramate:L-alanyl-gamma-D-glutamyl-meso-diaminopimelate ligase, encoded by WP_013993835.1.
- L-alanine-D-glutamate-meso-2,6-diaminoheptanedioate-D-alanine + ATP + UDP-N-acetylmuramate → ADP + H+ + Phosphate + UDP-N-acetylmuramoyl-L-alanyl-D-gamma-glutamyl-meso-2,6-diaminopimelate-D-alanine in the cytosol. UDP-N-acetylmuramate:L-alanyl-gamma-D-glutamyl-meso-diaminopimelate-D-alanine ligase, encoded by WP_013993835.1.
- H2O + UDP-N-acetylmuramoyl-L-alanyl-D-gamma-glutamyl-meso-2,6-diaminopimelate-D-alanine → D-Alanine + UDP-N-acetylmuramoyl-L-alanyl-D-gamma-glutamyl-meso-2,6-diaminopimelate in the cytosol. UDP-N-acetylmuramoyl-L-alanyl-D-gamma-glutamyl-meso-2,6-diaminopimelate-D-alanine L,D-carboxypeptidase, encoded by WP_013994296.1.
- N-Acetyl-D-glucosamine(anhydrous)N-Acetylmuramic acid [periplasm] + H+ [periplasm] → N-Acetyl-D-glucosamine(anhydrous)N-Acetylmuramic acid [cytosol] + H+ [cytosol]. GlcNAc-anhMurNAc transport in via proton symport (periplasm), encoded by WP_013995049.1.
- N-Acetyl-D-glucosamine(anhydrous)N-Acetylmuramic acid + H2O → N-Acetyl-D-glucosamine + 1,6-anhydrous-N-Acetylmuramate in the cytosol. N-Acetyl-D-glucosamine(anhydrous)N-Acetylmuramyl beta -1,4-N-acetylglucosaminidase, no gene assigned.
- N-Acetyl-D-glucosamine + ATP → N-Acetyl-D-glucosamine 6-phosphate + ADP + H+ in the cytosol. N-acetylglucosamine kinase (EC 2.7.1.59), no gene assigned.
- 1,6-anhydrous-N-Acetylmuramate + ATP + H2O → N-acetylmuramate 6-phosphate + ADP + H+ in the cytosol. 1,6-anhydrous-N-Acetylmuramate kinase, encoded by WP_084724404.1.
- N-Acetyl-D-glucosamine(anhydrous)N-Acetylmuramyl-tetrapeptide [periplasm] + H+ [periplasm] → N-Acetyl-D-glucosamine(anhydrous)N-Acetylmuramyl-tetrapeptide [cytosol] + H+ [cytosol]. GlcNAc-anhMurNAc tetrapeptide transport in via proton symport (periplasm), encoded by WP_013995049.1.
- N-Acetyl-D-glucosamine(anhydrous)N-Acetylmuramyl-tetrapeptide + H2O → D-Alanine + N-Acetyl-D-glucosamine(anhydrous)N-Acetylmuramyl-tripeptide in the cytosol. N-Acetyl-D-glucosamine(anhydrous)N-Acetylmuramyl-tetrapeptide L,D-carboxypeptidase, encoded by WP_013994296.1.
- N-Acetyl-D-glucosamine(anhydrous)N-Acetylmuramyl-tripeptide + H2O → L-alanine-D-glutamate-meso-2,6-diaminoheptanedioate + N-Acetyl-D-glucosamine(anhydrous)N-Acetylmuramic acid in the cytosol. N-Acetyl-D-glucosamine(anhydrous)N-Acetylmuramyl-tripeptide amidase, no gene assigned.
- H2O + Two disacharide linked murein units, tetrapeptide corsslinked tetrapeptide (A2pm->D-ala) (middle of chain) → Two linked disacharide tetrapeptide murein units (uncrosslinked, middle of chain) in the periplasm. Murein D,D-endopeptidase (murein4px4p) (periplasm), encoded by WP_046287669.1.
- Two linked disacharide tetrapeptide murein units (uncrosslinked, middle of chain) → 2 N-Acetyl-D-glucosamine(anhydrous)N-Acetylmuramyl-tetrapeptide in the periplasm. Murein lytic transglycosylase (murein4p4p) (periplasm), encoded by WP_013993086.1.
- H2O + Two disacharide linked murein units, tripeptide crosslinked tripeptide (A2pm->A2pm) (middle of chain) → Two linked disacharide tripeptide murein units (uncrosslinked, middle of chain) in the periplasm. Murein L,D-endopeptidase (murein3px3p) (periplasm), encoded by WP_013992114.1 or WP_013992348.1 or WP_013992726.1 or WP_013993149.1 or WP_013993791.1 or WP_013994432.1.
- Two linked disacharide tripeptide murein units (uncrosslinked, middle of chain) → 2 N-Acetyl-D-glucosamine(anhydrous)N-Acetylmuramyl-tripeptide in the periplasm. Murein lytic transglycosylase (murein3p3p) (periplasm), encoded by WP_013993086.1.
- N-Acetyl-D-glucosamine(anhydrous)N-Acetylmuramyl-tripeptide + H2O → L-alanine-D-glutamate-meso-2,6-diaminoheptanedioate + N-Acetyl-D-glucosamine(anhydrous)N-Acetylmuramic acid in the periplasm. N-Acetyl-D-glucosamine(anhydrous)N-Acetylmuramyl-tripeptide amidase (periplasm), encoded by WP_013995068.1.
- ATP [cytosol] + H2O [cytosol] + L-alanine-D-glutamate-meso-2,6-diaminoheptanedioate [periplasm] → L-alanine-D-glutamate-meso-2,6-diaminoheptanedioate [cytosol] + ADP [cytosol] + H+ [cytosol] + Phosphate [cytosol]. Tripeptide (LalaDgluMdap) transport via ABC system (periplasm), no gene assigned.
- N-Acetyl-D-glucosamine(anhydrous)N-Acetylmuramyl-tripeptide [periplasm] + H+ [periplasm] → N-Acetyl-D-glucosamine(anhydrous)N-Acetylmuramyl-tripeptide [cytosol] + H+ [cytosol]. GlcNAc-anhMurNAc tripeptide transport in via proton symport (periplasm), encoded by WP_013995049.1.
- H2O + Two disacharide linked murein units, pentapeptide corsslinked tripeptide (A2pm->A2pm) (middle of chain) → Two linked disacharide pentapeptide and tripeptide murein units (uncrosslinked, middle of chain) in the periplasm. Murein L,D-endopeptidase (murein5px3p) (periplasm), encoded by WP_013992114.1 or WP_013992348.1 or WP_013992726.1 or WP_013993149.1 or WP_013993791.1 or WP_013994432.1.
- Two linked disacharide tetrapeptide and tripeptide murein units (uncrosslinked, middle of chain) → N-Acetyl-D-glucosamine(anhydrous)N-Acetylmuramyl-tripeptide + N-Acetyl-D-glucosamine(anhydrous)N-Acetylmuramyl-tetrapeptide in the periplasm. Murein lytic transglycosylase (murein4p3p) (periplasm), encoded by WP_013993086.1.

Genes: WP_013994296.1, WP_013995068.1, WP_013995049.1, WP_013994514.1, WP_013991530.1, WP_084724404.1, WP_013995033.1, WP_046287669.1, WP_013992114.1, WP_013992348.1, WP_013992726.1, WP_013993149.1, WP_013993791.1, WP_013994432.1, WP_013993086.1, WP_013993835.1